Bacterial cellulose biosynthesis in Granulicella mallensis MP5ACTX8

Class: Glycan metabolism. Proteins placed by automatic annotation (unreviewed entries).

Member: cellulose synthase (UDP-forming) (EC 2.4.1.12). Genes: AciX8_2186 (G8NVC8)
  [(1->4)-beta-D-glucosyl](n) + UDP-alpha-D-glucose = [(1->4)-beta-D-glucosyl](n+1) + UDP + H(+) [RHEA:19929]
Other members. Genes: AciX8_2184 (G8NVC6)
